MapMan bin: Protein modification > phosphorylation > protein kinase (WEE)
Species: Zoysia japonica ssp. nagirizaki
Database: MapMan bin assignment (PLAZA 5.0)
Identifier: 18.4.19
Parent bin: Protein modification > phosphorylation

Genes assigned to this bin (1):
- Zjn_sc00045.1.g04500.1.sm.mkhc
